MapMan bin: Protein modification > cysteine disulfide formation > endoplasmic reticulum > protein disulfide isomerase (PDI-B)
Species: Chenopodium quinoa
Database: MapMan bin assignment (MapMan store resource 546)
Identifier: 18.12.1.3
Parent bin: Protein modification > cysteine disulfide formation > endoplasmic reticulum

Genes assigned to this bin (2):
- aur62004637-ra
- aur62022699-ra
